Organism: Microchloropsis gaditana. Proteins placed by automatic annotation (unreviewed entries).

Other members. Genes: Naga_100109g5 (W7TMK1), Naga_100005g32 (W7TY87)

Pathway: L-phenylalanine degradation (amino-acid degradation) in Microchloropsis gaditana.
